Oxidative phosphorylation in Planotetraspora silvatica

Class: Energy metabolism. Proteins placed by automatic annotation (unreviewed entries).

Member: cytochrome-c oxidase (EC 7.1.1.9). Genes: ctaD1 (Psi02_03380, A0A8J3UE85), ctaD2 (Psi02_27390, A0A8J3UKU3)
  4 Fe(II)-[cytochrome c] + O2 + 8 H(+)(in) = 4 Fe(III)-[cytochrome c] + 2 H2O + 4 H(+)(out) [RHEA:11436]
